Chorismate biosynthesis in Cohnella xylanilytica

Class: Metabolic intermediate biosynthesis. Proteins placed by automatic annotation (unreviewed entries).

Sub-pathway: chorismate from D-erythrose 4-phosphate and phosphoenolpyruvate
Step 2 of 7: 3-dehydroquinate synthase (EC 4.2.3.4). Genes: aroB (H7B90_02050, A0A841TVG8)
  7-phospho-2-dehydro-3-deoxy-D-arabino-heptonate = 3-dehydroquinate + phosphate [RHEA:21968]
Step 3 of 7: 3-dehydroquinate dehydratase (EC 4.2.1.10). Genes: aroQ (H7B90_16365, A0A841U3T6)
  3-dehydroquinate = 3-dehydroshikimate + H2O [RHEA:21096]
Step 4 of 7: shikimate dehydrogenase (NADP(+)) (EC 1.1.1.25). Genes: aroE (H7B90_22960, A0A841U3B1)
  shikimate + NADP(+) = 3-dehydroshikimate + NADPH + H(+) [RHEA:17737]
Step 5 of 7: shikimate kinase (EC 2.7.1.71). Genes: aroK (H7B90_16710, A0A841TWW4)
  shikimate + ATP = 3-phosphoshikimate + ADP + H(+) [RHEA:13121]
Step 6 of 7: 3-phosphoshikimate 1-carboxyvinyltransferase (EC 2.5.1.19). Genes: aroA (H7B90_16730, A0A841U4P0)
  3-phosphoshikimate + phosphoenolpyruvate = 5-O-(1-carboxyvinyl)-3-phosphoshikimate + phosphate [RHEA:21256]
Step 7 of 7: chorismate synthase (EC 4.2.3.5). Genes: aroC (H7B90_02045, A0A841TTG3)
  5-O-(1-carboxyvinyl)-3-phosphoshikimate = chorismate + phosphate [RHEA:21020]
